# Arachis hypogaea (part 3 of 7)

GH81
  HN873_050032 (fragment) [XLT57428.1]
  HN873_050022 [XLT57418.1]
  HN51_067973 (fragment) [XLS91965.1]
  HN873_033990 [XLT77716.1]
  HN873_014284 [XLT92609.1]
  HN873_050033 [XLT57429.1]
  HN873_050030 [XLT57426.1]
  HN873_049868 [XLT57264.1]
  HN51_067979 (fragment) [XLS91971.1]
  HN51_006450 [XLS56695.1]
  HN51_067972 (fragment) [XLS91964.1]
  HN51_067983 [XLS91975.1]
  HN51_006452 (fragment) [XLS56697.1]
  HN873_050028 [XLT57424.1]
  HN51_067822 [XLS91814.1]
  HN51_006446 [XLS56691.1]
  HN51_006305 [XLS56550.1]
  HN873_005776 (fragment) [XLT84023.1]
  HN51_006453 [XLS56698.1]
  HN873_014274 [XLT92599.1]
  HN51_006455 (fragment) [XLS56700.1]
  HN873_050027 (fragment) [XLT57423.1]
  HN51_067985 [XLS91977.1]
  HN873_014285 (fragment) [XLT92610.1]
  HN873_050024 [XLT57420.1]
  HN51_067974 (fragment) [XLS91966.1]
  HN873_050034 [XLT57430.1]
  HN51_006454 [XLS56699.1]
  HN51_006449 (fragment) [XLS56694.1]
  HN51_067980 [XLS91972.1]
  HN873_014282 (fragment) [XLT92607.1]
  HN51_060322 [XLT14632.1]
  HN51_067970 [XLS91962.1]
  HN51_033067 [XLS76202.1]
  HN873_014278 (fragment) [XLT92603.1]
  HN873_014277 (fragment) [XLT92602.1]
  HN873_050023 (fragment) [XLT57419.1]
  HN51_006456 [XLS56701.1]
  HN873_014283 [XLT92608.1]
  HN51_067982 [XLS91974.1]
  HN873_072575 [XLT41283.1]
  HN51_067971 [XLS91963.1]
  HN51_067977 [XLS91969.1]
  HN51_067975 [XLS91967.1]
  HN873_014287 [XLT92612.1]
  HN873_014116 [XLT92441.1]
  HN873_050036 [XLT57432.1]
  HN51_060319 [XLT14629.1]
  HN51_067976 (fragment) [XLS91968.1]
  HN873_072571 [XLT41279.1]
  HN873_014280 [XLT92605.1]
  HN873_014275 (fragment) [XLT92600.1]
  HN51_060321 [XLT14631.1]
  HN873_033989 [XLT77715.1]
  HN873_050035 (fragment) [XLT57431.1]
  HN873_050025 (fragment) [XLT57421.1]
  HN51_006457 [XLS56702.1]
  HN873_050026 (fragment) [XLT57422.1]
  HN51_067981 [XLS91973.1]
  HN51_006444 [XLS56689.1]
  HN873_014276 [XLT92601.1]
  HN873_033991 [XLT77717.1]
  HN51_006447 (fragment) [XLS56692.1]
  HN873_050037 [XLT57433.1]
  HN873_050029 (fragment) [XLT57425.1]
  HN51_006448 (fragment) [XLS56693.1]
  HN51_067984 (fragment) [XLS91976.1]
  HN51_006445 (fragment) [XLS56690.1]
  HN873_014286 [XLT92611.1]
  HN51_033069 [XLS76204.1]
  HN51_033068 [XLS76203.1]
  HN873_072574 [XLT41282.1]
  HN873_014279 (fragment) [XLT92604.1]
GH85
  HN873_003987 (fragment) [XLT82234.1]
  HN51_024215 [XLS64241.1]
  HN873_032261 [XLT75987.1]
  HN51_049888 [XLT00537.1]
  HN873_058618 [XLT27326.1]
  HN51_058633 [XLT12943.1]
  HN873_070839 [XLT39547.1]
  HN51_031200 [XLS74335.1]
  HN873_021566 [XLT65127.1]
GH89
  HN51_020164 [XLS69141.1]
  HN873_026981 [XLT70542.1]
  HN873_011253 (fragment) [XLT89578.1]
  HN873_064482 [XLT33190.1]
  HN873_046752 (fragment) [XLT54148.1]
  HN51_064752 (fragment) [XLS88744.1]
  HN873_046751 (fragment) [XLT54147.1]
  HN51_064753 (fragment) [XLS88745.1]
  HN51_045309 [XLT06560.1]
  HN51_064754 (fragment) [XLS88746.1]
  HN873_011254 (fragment) [XLT89579.1]
GH95
  HN873_069045 [XLT37753.1]
  HN51_056845 [XLT11052.1]
  HN873_030406 [XLT73980.1]
  HN873_069044 [XLT37752.1]
  HN51_056846 [XLT11053.1]
  HN51_029334 [XLS72469.1]
  HN873_030405 [XLT73979.1]
  HN51_056847 [XLT11054.1]
  HN51_029333 [XLS72468.1]
  HN873_069043 [XLT37751.1]
GH100
  HN873_044753 [XLT52149.1]
  HN51_002521 [XLS45656.1]
  HN873_017165 [XLT95503.1]
  HN873_062090 (fragment) [XLT30798.1]
  HN873_037494 [XLT44890.1]
  HN873_031016 [XLT74590.1]
  HN51_062132 (fragment) [XLS77907.1]
  HN51_063928 [XLS79703.1]
  HN873_009412 (fragment) [XLT87659.1]
  HN51_018002 [XLS66979.1]
  HN51_019293 (fragment) [XLS68270.1]
  HN873_054655 [XLT23363.1]
  HN51_012945 (fragment) [XLS52268.1]
  HN873_062089 (fragment) [XLT30797.1]
  HN51_051695 [XLT02344.1]
  HN873_062091 (fragment) [XLT30799.1]
  HN51_043054 (fragment) [XLT04305.1]
  HN873_028886 [XLT72460.1]
  HN51_014755 [XLS60527.1]
  HN873_060229 [XLT28937.1]
  HN873_024805 [XLT68366.1]
  HN873_002597 [XLT80844.1]
  HN51_029940 [XLS73075.1]
  HN873_051886 [XLT59282.1]
  HN873_026103 (fragment) [XLT69664.1]
  HN51_056188 [XLT10395.1]
  HN51_037004 [XLS86838.1]
  HN873_069954 (fragment) [XLT38662.1]
  HN873_066798 [XLT35506.1]
  HN873_025642 (fragment) [XLT69203.1]
  HN51_009317 [XLS59562.1]
  HN51_054622 [XLT08829.1]
  HN51_019294 (fragment) [XLS68271.1]
  HN51_039499 [XLS96764.1]
  HN51_027852 [XLS70987.1]
  HN873_026102 (fragment) [XLT69663.1]
  HN873_068382 [XLT37090.1]
  HN51_070018 [XLS94010.1]
GH116
  HN873_058925 (fragment) [XLT27633.1]
  HN873_029866 (fragment) [XLT73440.1]
  HN873_064981 [XLT33689.1]
  HN51_045795 (fragment) [XLT07046.1]
  HN873_052912 (fragment) [XLT60308.1]
  HN51_045770 [XLT07021.1]
  HN51_055713 (fragment) [XLT09920.1]
  HN51_071077 (fragment) [XLS95069.1]
  HN873_065003 (fragment) [XLT33711.1]
  HN51_028797 (fragment) [XLS71932.1]
  HN873_027324 [XLT70885.1]
  HN873_067900 (fragment) [XLT36608.1]
  HN873_065005 (fragment) [XLT33713.1]
  HN51_040833 (fragment) [XLS98098.1]
  HN51_050183 (fragment) [XLT00832.1]
  HN873_064989 (fragment) [XLT33697.1]
  HN51_020503 [XLS69480.1]
  HN873_056016 (fragment) [XLT24724.1]
GH123
  HN51_052163 [XLT02812.1]
  HN51_017740 [XLS66717.1]
  HN873_024540 [XLT68101.1]
  HN873_060687 [XLT29395.1]
GH146
  HN51_034183 [XLS84017.1]
  HN51_042780 [XLT04031.1]
  HN873_061815 [XLT30523.1]
  HN51_019011 [XLS67988.1]
  HN873_006550 [XLT84797.1]
  HN873_041884 [XLT49280.1]
  HN51_010155 [XLS49478.1]
  HN873_025821 [XLT69382.1]
GH152
  HN51_034047 [XLS83881.1]
  HN51_038643 [XLS95908.1]
  HN873_012816 [XLT91141.1]
  HN51_007800 [XLS58045.1]
  HN51_066055 [XLS90047.1]
  HN873_048398 [XLT55794.1]
  HN51_042476 [XLS99741.1]
  HN51_030721 [XLS73856.1]
  HN873_003439 [XLT81686.1]
  HN873_064621 [XLT33329.1]
  HN873_031785 [XLT75511.1]
  HN51_037368 [XLS87202.1]
  HN873_034557 [XLT41953.1]
  HN873_000814 [XLT79061.1]
  HN51_004819 [XLS55064.1]
  HN873_063007 [XLT31715.1]
  HN51_004300 [XLS54545.1]
  HN51_013896 [XLS53219.1]
  HN51_060988 [XLS76763.1]
  HN873_018460 [XLT61936.1]
  HN873_060537 [XLT29245.1]
  HN873_059400 [XLT28108.1]
  HN873_038206 [XLT45602.1]
  HN873_009104 [XLT87351.1]
  HN51_060987 [XLS76762.1]
  HN51_058097 [XLT12407.1]
  HN51_034499 [XLS84333.1]
  HN873_003614 [XLT81861.1]
  HN51_005100 [XLS55345.1]
  HN873_015623 [XLT93961.1]
  HN873_048089 [XLT55485.1]
  HN873_006792 [XLT85039.1]
  HN51_012655 [XLS51978.1]
  HN873_010399 [XLT88646.1]
  HN873_015622 [XLT93960.1]
  HN51_066388 [XLS90380.1]
  HN51_010396 [XLS49719.1]
  HN51_015613 [XLS61385.1]
  HN873_033659 [XLT77385.1]
  HN51_010397 [XLS49720.1]
  HN873_009854 [XLT88101.1]
  HN51_017871 [XLS66848.1]
  HN51_020834 [XLS46476.1]
  HN873_012517 [XLT90842.1]
  HN51_013371 [XLS52694.1]
  HN51_049854 [XLT00503.1]
  HN873_000813 [XLT79060.1]
  HN51_042477 [XLS99742.1]
  HN873_024672 [XLT68233.1]
  HN873_018461 [XLT61937.1]
  HN51_036720 [XLS86554.1]
  HN873_053762 [XLT22470.1]
  HN51_059956 [XLT14266.1]
  HN51_024777 [XLS64803.1]
  HN51_068854 [XLS92846.1]
  HN873_006461 [XLT84708.1]
  HN873_006791 [XLT85038.1]
  HN51_068855 [XLS92847.1]
  HN51_052176 [XLT02825.1]
  HN51_010067 [XLS49390.1]
  HN51_020261 [XLS69238.1]
  HN51_037905 [XLS87739.1]
  HN51_000790 [XLS43925.1]
  HN873_027078 [XLT70639.1]
  HN51_050640 [XLT01289.1]
  HN873_044472 [XLT51868.1]
  HN873_057684 [XLT26392.1]
  HN51_000791 [XLS43926.1]
  HN51_043936 [XLT05187.1]
  HN873_050710 [XLT58106.1]
  HN51_032735 [XLS75870.1]
  HN873_070275 [XLT38983.1]
  HN873_042210 [XLT49606.1]
  HN873_045120 [XLT52516.1]
  HN51_059238 [XLT13548.1]
  HN873_053763 [XLT22471.1]
  HN51_015612 [XLS61384.1]
  HN873_050711 [XLT58107.1]
  HN51_034500 [XLS84334.1]
  HN51_021000 [XLS46642.1]
  HN873_071458 (fragment) [XLT40166.1]
  HN873_011989 [XLT90314.1]
  HN51_038644 [XLS95909.1]
  HN873_058583 [XLT27291.1]
  HN873_034558 [XLT41954.1]
  HN873_045680 [XLT53076.1]
  HN873_022257 [XLT65818.1]
  HN51_007801 [XLS58046.1]
  HN51_052001 [XLT02650.1]
  HN873_060700 [XLT29408.1]
  HN873_042209 [XLT49605.1]
  HN873_041748 [XLT49144.1]
  HN51_046233 [XLS80402.1]
GH152+GH18
  HN51_053435 [XLT07642.1]
  HN873_065594 [XLT34302.1]
  HN873_027871 [XLT71445.1]
  HN51_026878 [XLS70013.1]
GH188
  HN51_001399 [XLS44534.1]
  HN873_035902 [XLT43298.1]
  HN51_062333 [XLS78108.1]
  HN873_001426 [XLT79673.1]
GHnc
  HN873_063842 [XLT32550.1]
  HN51_044748 [XLT05999.1]
  HN51_025651 [XLS65677.1]
  HN51_014467 [XLS60239.1]
  HN873_023584 [XLT67145.1]
  HN51_039842 [XLS97107.1]
  HN873_055014 [XLT23722.1]
GT1
  HN873_070224 [XLT38932.1]
  HN873_049654 (fragment) [XLT57050.1]
  HN51_009153 [XLS59398.1]
  HN873_035538 [XLT42934.1]
  HN51_036241 [XLS86075.1]
  HN873_003909 [XLT82156.1]
  HN873_015170 (fragment) [XLT93508.1]
  HN51_021114 [XLS46756.1]
  HN51_024948 (fragment) [XLS64974.1]
  HN51_046612 (fragment) [XLS80781.1]
  HN873_058960 [XLT27668.1]
  HN873_020763 (fragment) [XLT64324.1]
  HN873_057694 (fragment) [XLT26402.1]
  HN51_009617 [XLS59862.1]
  HN873_013704 [XLT92029.1]
  HN873_072388 [XLT41096.1]
  HN873_058759 [XLT27467.1]
  HN873_019914 [XLT63390.1]
  HN51_035360 [XLS85194.1]
  HN51_046616 [XLS80785.1]
  HN873_035555 (fragment) [XLT42951.1]
  HN51_009902 (fragment) [XLS49225.1]
  HN873_008343 (fragment) [XLT86590.1]
  HN873_003609 [XLT81856.1]
  HN51_046314 [XLS80483.1]
  HN873_061806 [XLT30514.1]
  HN51_061759 (fragment) [XLS77534.1]
  HN51_006126 (fragment) [XLS56371.1]
  HN51_021001 [XLS46643.1]
  HN51_019691 (fragment) [XLS68668.1]
  HN873_057223 [XLT25931.1]
  HN51_069776 [XLS93768.1]
  HN873_019699 [XLT63175.1]
  HN873_072375 (fragment) [XLT41083.1]
  HN873_033819 [XLT77545.1]
  HN873_000194 (fragment) [XLT78441.1]
  HN51_048525 [XLS82694.1]
  HN873_041584 (fragment) [XLT48980.1]
  HN51_034153 [XLS83987.1]
  HN51_001048 [XLS44183.1]
  HN51_020360 [XLS69337.1]
  HN51_031023 (fragment) [XLS74158.1]
  HN873_035554 [XLT42950.1]
  HN873_017467 [XLT95805.1]
  HN51_006296 [XLS56541.1]
  HN51_067805 [XLS91797.1]
  HN873_049651 [XLT57047.1]
  HN51_049674 [XLT00323.1]
  HN873_071304 (fragment) [XLT40012.1]
  HN873_062750 (fragment) [XLT31458.1]
  HN873_014098 [XLT92423.1]
  HN873_043286 (fragment) [XLT50682.1]
  HN873_038297 [XLT45693.1]
  HN873_026512 (fragment) [XLT70073.1]
  HN873_019563 [XLT63039.1]
  HN51_020363 (fragment) [XLS69340.1]
  HN51_024029 [XLS64055.1]
  HN873_003733 [XLT81980.1]
  HN51_022709 [XLS48351.1]
  HN873_035553 [XLT42949.1]
  HN51_067397 (fragment) [XLS91389.1]
  HN873_070264 [XLT38972.1]
  HN51_068575 [XLS92567.1]
  HN51_006283 [XLS56528.1]
  HN51_005073 (fragment) [XLS55318.1]
  HN51_019701 [XLS68678.1]
  HN51_021054 [XLS46696.1]
  HN51_034174 [XLS84008.1]
  HN873_060285 [XLT28993.1]
  HN873_001528 (fragment) [XLT79775.1]
  HN51_021274 [XLS46916.1]
  HN873_053647 [XLT61043.1]
  HN51_067520 [XLS91512.1]
  HN873_070137 [XLT38845.1]
  HN873_046979 (fragment) [XLT54375.1]
  HN51_028855 (fragment) [XLS71990.1]
  HN873_033821 [XLT77547.1]
  HN873_007733 (fragment) [XLT85980.1]
  HN51_032897 [XLS76032.1]
  HN873_042707 (fragment) [XLT50103.1]
  HN873_003891 [XLT82138.1]
  HN51_054255 [XLT08462.1]
  HN51_046188 [XLS80357.1]
  HN873_031775 [XLT75501.1]
  HN873_023936 [XLT67497.1]
  HN873_043987 [XLT51383.1]
  HN873_035333 (fragment) [XLT42729.1]
  HN873_058760 (fragment) [XLT27468.1]
  HN873_014019 [XLT92344.1]
  HN873_072387 [XLT41095.1]
  HN51_057888 [XLT12198.1]
  HN873_005652 [XLT83899.1]
  HN51_006034 [XLS56279.1]
  HN51_006830 (fragment) [XLS57075.1]
  HN873_013821 (fragment) [XLT92146.1]
  HN873_021720 [XLT65281.1]
  HN873_072385 [XLT41093.1]
  HN51_054073 (fragment) [XLT08280.1]
  HN51_049673 [XLT00322.1]
  HN51_032625 [XLS75760.1]
  HN873_037261 [XLT44657.1]
  HN873_014105 [XLT92430.1]
  HN51_030960 [XLS74095.1]
  HN51_006713 [XLS56958.1]
  HN873_049857 [XLT57253.1]
  HN873_032082 (fragment) [XLT75808.1]
  HN873_040498 [XLT47894.1]
  HN51_046597 [XLS80766.1]
  HN51_002185 (fragment) [XLS45320.1]
  HN873_067943 [XLT36651.1]
  HN51_058968 [XLT13278.1]
  HN873_019381 [XLT62857.1]
  HN873_051795 [XLT59191.1]
  HN873_020345 [XLT63821.1]
  HN51_039835 [XLS97100.1]
  HN873_027186 [XLT70747.1]
  HN873_041581 [XLT48977.1]
  HN51_010135 (fragment) [XLS49458.1]
  HN51_058501 [XLT12811.1]
  HN873_046244 [XLT53640.1]
  HN51_061975 [XLS77750.1]
  HN873_015700 [XLT94038.1]
  HN51_021275 [XLS46917.1]
  HN873_033800 (fragment) [XLT77526.1]
  HN51_022158 (fragment) [XLS47800.1]
  HN51_033678 [XLS83512.1]
  HN873_027184 (fragment) [XLT70745.1]
  HN873_072366 [XLT41074.1]
  HN873_072294 [XLT41002.1]
  HN51_068441 [XLS92433.1]
  HN51_058041 [XLT12351.1]
  HN873_067721 (fragment) [XLT36429.1]
  HN873_057225 [XLT25933.1]
  HN51_011316 (fragment) [XLS50639.1]
  HN51_061960 [XLS77735.1]
  HN873_065284 [XLT33992.1]
  HN51_052767 (fragment) [XLT03416.1]
  HN51_011718 [XLS51041.1]
  HN873_027182 [XLT70743.1]
  HN51_066370 (fragment) [XLS90362.1]
  HN51_029823 [XLS72958.1]
  HN873_053588 [XLT60984.1]
  HN873_049540 [XLT56936.1]
  HN51_035557 (fragment) [XLS85391.1]
  HN873_008139 [XLT86386.1]
  HN873_045144 [XLT52540.1]
  HN51_061978 [XLS77753.1]
  HN51_024366 (fragment) [XLS64392.1]
  HN51_041685 [XLS98950.1]
  HN51_036426 (fragment) [XLS86260.1]
GT1
  HN873_006295 (fragment) [XLT84542.1]
  HN873_049650 [XLT57046.1]
  HN873_072274 [XLT40982.1]
  HN873_033552 [XLT77278.1]
  HN873_032588 (fragment) [XLT76314.1]
  HN51_060047 [XLT14357.1]
  HN51_024951 [XLS64977.1]
  HN51_067794 [XLS91786.1]
  HN873_043339 [XLT50735.1]
  HN873_040494 [XLT47890.1]
  HN873_022329 [XLT65890.1]
  HN51_011469 [XLS50792.1]
  HN51_055533 (fragment) [XLT09740.1]
  HN51_021115 [XLS46757.1]
  HN873_059311 [XLT28019.1]
  HN873_035332 (fragment) [XLT42728.1]
  HN51_050553 [XLT01202.1]
  HN51_023489 (fragment) [XLS63515.1]
  HN873_038596 [XLT45992.1]
  HN873_033807 [XLT77533.1]
  HN51_022979 (fragment) [XLS48621.1]
  HN873_062782 [XLT31490.1]
  HN51_009896 [XLS49219.1]
  HN51_041592 [XLS98857.1]
  HN51_067812 [XLS91804.1]
  HN873_070223 [XLT38931.1]
  HN873_031690 [XLT75416.1]
  HN873_049849 [XLT57245.1]
  HN873_017407 [XLT95745.1]
  HN51_006132 [XLS56377.1]
  HN873_052627 (fragment) [XLT60023.1]
  HN51_030628 [XLS73763.1]
  HN873_041583 (fragment) [XLT48979.1]
  HN51_071744 [XLS95736.1]
  HN873_069035 [XLT37743.1]
  HN873_044890 [XLT52286.1]
  HN51_032881 (fragment) [XLS76016.1]
  HN51_000186 (fragment) [XLS43321.1]
  HN51_058502 [XLT12812.1]
  HN51_006028 [XLS56273.1]
  HN51_067642 [XLS91634.1]
  HN873_019904 [XLT63380.1]
  HN873_022164 [XLT65725.1]
  HN51_019696 [XLS68673.1]
  HN51_000182 (fragment) [XLS43317.1]
  HN873_033799 (fragment) [XLT77525.1]
  HN873_033836 [XLT77562.1]
  HN51_067524 [XLS91516.1]
  HN51_032890 [XLS76025.1]
  HN873_007055 (fragment) [XLT85302.1]
  HN51_022438 [XLS48080.1]
  HN873_056797 [XLT25505.1]
  HN51_032886 [XLS76021.1]
  HN51_043682 (fragment) [XLT04933.1]
  HN51_046586 [XLS80755.1]
  HN873_014096 [XLT92421.1]
  HN873_049848 [XLT57244.1]
  HN51_057953 [XLT12263.1]
  HN873_070225 (fragment) [XLT38933.1]
  HN51_001327 [XLS44462.1]
  HN873_057781 (fragment) [XLT26489.1]
  HN873_005237 (fragment) [XLT83484.1]
  HN51_041593 [XLS98858.1]
  HN873_041873 [XLT49269.1]
  HN873_033806 [XLT77532.1]
  HN51_006127 (fragment) [XLS56372.1]
  HN51_049120 [XLS99768.1]
  HN873_046245 (fragment) [XLT53641.1]
  HN873_006529 (fragment) [XLT84776.1]
  HN51_023248 (fragment) [XLS48890.1]
  HN51_061285 [XLS77060.1]
  HN51_038450 [XLS88284.1]
  HN51_006297 [XLS56542.1]
  HN873_072404 [XLT41112.1]
  HN873_000198 (fragment) [XLT78445.1]
  HN51_024880 [XLS64906.1]
  HN873_022165 [XLT65726.1]
  HN51_000481 [XLS43616.1]
  HN873_038595 [XLT45991.1]
  HN51_060129 (fragment) [XLT14439.1]
  HN873_062771 [XLT31479.1]
  HN873_017582 [XLT95920.1]
  HN873_029895 [XLT73469.1]
  HN51_058972 [XLT13282.1]
  HN51_050027 [XLT00676.1]
  HN51_019702 (fragment) [XLS68679.1]
  HN51_029342 [XLS72477.1]
  HN873_038562 (fragment) [XLT45958.1]
  HN51_046499 [XLS80668.1]
  HN873_072389 [XLT41097.1]
  HN51_061761 (fragment) [XLS77536.1]
  HN873_072384 [XLT41092.1]
  HN51_058967 [XLT13277.1]
  HN873_038593 (fragment) [XLT45989.1]
  HN51_006285 [XLS56530.1]
  HN51_037142 [XLS86976.1]
  HN873_039608 [XLT47004.1]
  HN51_071745 [XLS95737.1]
  HN873_003837 [XLT82084.1]
  HN873_031397 [XLT75123.1]
  HN51_046614 [XLS80783.1]
  HN51_032820 [XLS75955.1]
  HN873_049856 [XLT57252.1]
  HN51_053124 [XLT07331.1]
  HN51_001037 [XLS44172.1]
  HN873_031347 [XLT75073.1]
  HN51_060137 [XLT14447.1]
  HN51_050213 [XLT00862.1]
  HN51_032889 [XLS76024.1]
  HN51_061979 (fragment) [XLS77754.1]
  HN51_000193 (fragment) [XLS43328.1]
  HN873_041370 [XLT48766.1]
  HN873_038154 [XLT45550.1]
  HN51_016655 [XLS62427.1]
  HN873_015094 [XLT93432.1]
  HN873_014103 (fragment) [XLT92428.1]
  HN51_059090 (fragment) [XLT13400.1]
  HN873_049847 [XLT57243.1]
  HN51_068442 [XLS92434.1]
  HN51_019706 (fragment) [XLS68683.1]
  HN873_031733 [XLT75459.1]
  HN51_024950 [XLS64976.1]
  HN873_038569 [XLT45965.1]
  HN873_003610 [XLT81857.1]
  HN873_065345 [XLT34053.1]
  HN873_001076 [XLT79323.1]
  HN51_055757 [XLT09964.1]
  HN873_072091 [XLT40799.1]
  HN51_067638 [XLS91630.1]
  HN51_070802 (fragment) [XLS94794.1]
  HN51_021293 [XLS46935.1]
  HN873_028538 [XLT72112.1]
  HN873_013824 [XLT92149.1]
  HN873_000494 [XLT78741.1]
  HN873_071183 [XLT39891.1]
  HN51_019000 [XLS67977.1]
  HN873_028711 (fragment) [XLT72285.1]
  HN51_046589 [XLS80758.1]
  HN873_058761 (fragment) [XLT27469.1]
  HN51_063689 [XLS79464.1]
  HN873_018025 [XLT61501.1]
  HN873_051646 [XLT59042.1]
  HN51_067810 [XLS91802.1]
  HN873_034190 (fragment) [XLT77916.1]
  HN873_035551 [XLT42947.1]
  HN873_070694 [XLT39402.1]
  HN873_056874 [XLT25582.1]
  HN51_043675 [XLT04926.1]
  HN51_009895 (fragment) [XLS49218.1]
  HN51_020995 (fragment) [XLS46637.1]
GT1
  HN51_047166 (fragment) [XLS81335.1]
  HN873_003912 [XLT82159.1]
  HN51_006282 [XLS56527.1]
  HN51_060140 [XLT14450.1]
  HN873_019938 [XLT63414.1]
  HN51_052383 (fragment) [XLT03032.1]
  HN51_001052 [XLS44187.1]
  HN51_021284 [XLS46926.1]
  HN51_046179 [XLS80348.1]
  HN51_032887 [XLS76022.1]
  HN51_002721 [XLS45856.1]
  HN873_049541 [XLT56937.1]
  HN873_037203 (fragment) [XLT44599.1]
  HN873_033740 [XLT77466.1]
  HN51_011085 [XLS50408.1]
  HN51_032878 (fragment) [XLS76013.1]
  HN51_007284 [XLS57529.1]
  HN873_006289 [XLT84536.1]
  HN873_062773 [XLT31481.1]
  HN51_063622 (fragment) [XLS79397.1]
  HN51_041672 [XLS98937.1]
  HN873_043082 (fragment) [XLT50478.1]
  HN873_001062 [XLT79309.1]
  HN51_067643 [XLS91635.1]
  HN873_072364 [XLT41072.1]
  HN873_038162 [XLT45558.1]
  HN51_006287 [XLS56532.1]
  HN873_000197 (fragment) [XLT78444.1]
  HN873_021349 [XLT64910.1]
  HN873_001350 [XLT79597.1]
  HN51_024881 [XLS64907.1]
  HN873_014643 (fragment) [XLT92981.1]
  HN873_003606 (fragment) [XLT81853.1]
  HN51_021223 [XLS46865.1]
  HN51_070273 [XLS94265.1]
  HN51_015175 [XLS60947.1]
  HN51_033884 [XLS83718.1]
  HN51_010648 (fragment) [XLS49971.1]
  HN873_030414 [XLT73988.1]
  HN873_037192 (fragment) [XLT44588.1]
  HN51_067640 (fragment) [XLS91632.1]
  HN51_000190 (fragment) [XLS43325.1]
  HN51_000480 [XLS43615.1]
  HN51_071801 [XLS95793.1]
  HN51_046313 [XLS80482.1]
  HN873_063968 [XLT32676.1]
  HN873_019886 [XLT63362.1]
  HN873_022327 (fragment) [XLT65888.1]
  HN51_046613 [XLS80782.1]
  HN873_014525 [XLT92863.1]
  HN873_072275 [XLT40983.1]
  HN873_026516 [XLT70077.1]
  HN873_010416 [XLT88663.1]
  HN51_018508 [XLS67485.1]
  HN51_006281 (fragment) [XLS56526.1]
  HN51_013507 [XLS52830.1]
  HN51_045378 [XLT06629.1]
  HN873_012792 (fragment) [XLT91117.1]
  HN51_006284 [XLS56529.1]
  HN873_013827 [XLT92152.1]
  HN873_041368 [XLT48764.1]
  HN51_060119 [XLT14429.1]
  HN873_007495 [XLT85742.1]
  HN51_061760 (fragment) [XLS77535.1]
  HN873_062751 [XLT31459.1]
  HN873_033816 [XLT77542.1]
  HN873_046243 [XLT53639.1]
  HN51_067809 [XLS91801.1]
  HN873_037264 [XLT44660.1]
  HN873_040497 [XLT47893.1]
  HN51_006295 [XLS56540.1]
  HN51_011926 (fragment) [XLS51249.1]
  HN51_031528 (fragment) [XLS74663.1]
  HN51_043719 [XLT04970.1]
  HN873_001072 [XLT79319.1]
  HN51_049127 (fragment) [XLS99775.1]
  HN51_067804 [XLS91796.1]
  HN873_014099 [XLT92424.1]
  HN51_046180 (fragment) [XLS80349.1]
  HN51_011315 [XLS50638.1]
  HN51_057935 [XLT12245.1]
  HN873_055006 [XLT23714.1]
  HN51_063692 [XLS79467.1]
  HN873_025807 [XLT69368.1]
  HN873_049536 [XLT56932.1]
  HN873_014526 [XLT92864.1]
  HN51_032879 (fragment) [XLS76014.1]
  HN51_009559 [XLS59804.1]
  HN873_038160 [XLT45556.1]
  HN873_005348 [XLT83595.1]
  HN51_037389 [XLS87223.1]
  HN873_049408 [XLT56804.1]
  HN873_007893 [XLT86140.1]
  HN51_033677 [XLS83511.1]
  HN51_016880 [XLS62652.1]
  HN873_039701 (fragment) [XLT47097.1]
  HN873_056896 [XLT25604.1]
  HN51_047959 [XLS82128.1]
  HN51_013914 [XLS53237.1]
  HN873_033725 [XLT77451.1]
  HN873_030898 [XLT74472.1]
  HN873_034858 [XLT42254.1]
  HN51_062261 [XLS78036.1]
  HN873_066227 (fragment) [XLT34935.1]
  HN873_050433 [XLT57829.1]
  HN873_035330 (fragment) [XLT42726.1]
  HN51_060116 [XLT14426.1]
  HN873_021350 [XLT64911.1]
  HN873_049405 (fragment) [XLT56801.1]
  HN51_064983 (fragment) [XLS88975.1]
  HN51_041695 [XLS98960.1]
  HN873_014107 [XLT92432.1]
  HN873_072362 [XLT41070.1]
  HN51_024949 (fragment) [XLS64975.1]
  HN51_020996 [XLS46638.1]
  HN873_049860 [XLT57256.1]
  HN873_003911 [XLT82158.1]
  HN51_024365 [XLS64391.1]
  HN873_021909 [XLT65470.1]
  HN873_061313 [XLT30021.1]
  HN51_020364 [XLS69341.1]
  HN51_046187 [XLS80356.1]
  HN873_017408 [XLT95746.1]
  HN51_060132 (fragment) [XLT14442.1]
  HN873_049537 [XLT56933.1]
  HN873_014022 [XLT92347.1]
  HN873_045275 [XLT52671.1]
  HN51_067724 [XLS91716.1]
  HN873_037259 [XLT44655.1]
  HN873_020346 [XLT63822.1]
  HN873_059310 [XLT28018.1]
  HN873_049853 [XLT57249.1]
  HN873_059313 [XLT28021.1]
  HN873_054200 [XLT22908.1]
  HN873_005625 (fragment) [XLT83872.1]
  HN51_032804 [XLS75939.1]
  HN873_027028 [XLT70589.1]
  HN51_023008 [XLS48650.1]
  HN51_060142 [XLT14452.1]
  HN873_027183 [XLT70744.1]
  HN873_049653 (fragment) [XLT57049.1]
  HN51_023009 [XLS48651.1]
  HN51_061283 [XLS77058.1]
  HN51_030309 [XLS73444.1]
  HN873_043081 [XLT50477.1]
  HN873_070695 [XLT39403.1]
  HN873_011808 (fragment) [XLT90133.1]
  HN873_019842 [XLT63318.1]
  HN51_046587 [XLS80756.1]
  HN51_006124 [XLS56369.1]
GT1
  HN873_033797 [XLT77523.1]
  HN873_057227 [XLT25935.1]
  HN51_032803 [XLS75938.1]
  HN51_069774 [XLS93766.1]
  HN873_013823 [XLT92148.1]
  HN873_030133 [XLT73707.1]
  HN51_067526 [XLS91518.1]
  HN51_067637 [XLS91629.1]
  HN873_048380 (fragment) [XLT55776.1]
  HN873_072773 (fragment) [XLT41481.1]
  HN51_014039 [XLS53362.1]
  HN873_049756 [XLT57152.1]
  HN51_060023 [XLT14333.1]
  HN873_038566 [XLT45962.1]
  HN873_032027 [XLT75753.1]
  HN873_014109 [XLT92434.1]
  HN51_024028 [XLS64054.1]
  HN873_009869 [XLT88116.1]
  HN51_067799 [XLS91791.1]
  HN51_016797 [XLS62569.1]
  HN51_035746 [XLS85580.1]
  HN873_071023 [XLT39731.1]
  HN873_050897 [XLT58293.1]
  HN873_037256 [XLT44652.1]
  HN873_070183 [XLT38891.1]
  HN51_065565 (fragment) [XLS89557.1]
  HN51_067811 [XLS91803.1]
  HN51_063628 (fragment) [XLS79403.1]
  HN873_058392 [XLT27100.1]
  HN873_049542 [XLT56938.1]
  HN51_021296 [XLS46938.1]
  HN51_048522 [XLS82691.1]
  HN873_007730 [XLT85977.1]
  HN873_062772 [XLT31480.1]
  HN873_049852 [XLT57248.1]
  HN873_003900 [XLT82147.1]
  HN51_024551 [XLS64577.1]
  HN51_058825 [XLT13135.1]
  HN51_012423 [XLS51746.1]
  HN51_063686 [XLS79461.1]
  HN873_038296 [XLT45692.1]
  HN873_033726 [XLT77452.1]
  HN51_060025 [XLT14335.1]
  HN873_014106 [XLT92431.1]
  HN873_033810 [XLT77536.1]
  HN873_020343 [XLT63819.1]
  HN873_041367 [XLT48763.1]
  HN51_007878 [XLS58123.1]
  HN51_067641 (fragment) [XLS91633.1]
  HN51_008081 [XLS58326.1]
  HN873_026517 (fragment) [XLT70078.1]
  HN873_070119 [XLT38827.1]
  HN51_004119 (fragment) [XLS54364.1]
  HN51_067521 [XLS91513.1]
  HN51_029056 [XLS72191.1]
  HN51_058356 [XLT12666.1]
  HN873_031645 [XLT75371.1]
  HN51_056837 [XLT11044.1]
  HN51_067639 [XLS91631.1]
  HN873_006288 (fragment) [XLT84535.1]
  HN873_049543 [XLT56939.1]
  HN873_038565 [XLT45961.1]
  HN51_060514 (fragment) [XLT14824.1]
  HN873_058391 [XLT27099.1]
  HN51_032898 [XLS76033.1]
  HN873_049850 [XLT57246.1]
  HN873_041852 [XLT49248.1]
  HN873_008869 [XLT87116.1]
  HN51_030259 [XLS73394.1]
  HN51_063694 [XLS79469.1]
  HN51_006130 [XLS56375.1]
  HN873_013920 [XLT92245.1]
  HN873_072363 [XLT41071.1]
  HN873_033727 [XLT77453.1]
  HN51_037517 [XLS87351.1]
  HN873_041372 [XLT48768.1]
  HN873_033822 [XLT77548.1]
  HN51_061977 [XLS77752.1]
  HN873_005655 [XLT83902.1]
  HN51_035517 [XLS85351.1]
  HN51_017294 [XLS63066.1]
  HN873_055630 [XLT24338.1]
  HN51_067802 (fragment) [XLS91794.1]
  HN51_001051 [XLS44186.1]
  HN873_018812 [XLT62288.1]
  HN873_051645 [XLT59041.1]
  HN873_068522 [XLT37230.1]
  HN51_053186 [XLT07393.1]
  HN51_030711 [XLS73846.1]
  HN873_043239 [XLT50635.1]
  HN51_059849 [XLT14159.1]
  HN873_049757 [XLT57153.1]
  HN873_012568 (fragment) [XLT90893.1]
  HN51_038453 (fragment) [XLS88287.1]
  HN873_014644 [XLT92982.1]
  HN51_033679 [XLS83513.1]
  HN51_050444 [XLT01093.1]
  HN873_007729 [XLT85976.1]
  HN873_041369 [XLT48765.1]
  HN873_023727 [XLT67288.1]
  HN873_014095 [XLT92420.1]
  HN51_023482 [XLS63508.1]
  HN873_003732 [XLT81979.1]
  HN873_037262 [XLT44658.1]
  HN51_067801 [XLS91793.1]
  HN51_027687 (fragment) [XLS70822.1]
  HN51_043710 [XLT04961.1]
  HN51_022594 (fragment) [XLS48236.1]
  HN873_060309 (fragment) [XLT29017.1]
  HN873_014092 (fragment) [XLT92417.1]
  HN51_006123 [XLS56368.1]
  HN51_030669 (fragment) [XLS73804.1]
  HN873_051221 [XLT58617.1]
  HN873_050436 [XLT57832.1]
  HN51_017292 [XLS63064.1]
  HN51_060135 (fragment) [XLT14445.1]
  HN873_031732 [XLT75458.1]
  HN873_003608 [XLT81855.1]
  HN51_006291 [XLS56536.1]
  HN873_049539 [XLT56935.1]
  HN873_034859 [XLT42255.1]
  HN873_071179 [XLT39887.1]
  HN51_006036 (fragment) [XLS56281.1]
  HN51_063633 (fragment) [XLS79408.1]
  HN51_032899 [XLS76034.1]
  HN51_002726 [XLS45861.1]
  HN873_039132 (fragment) [XLT46528.1]
  HN873_059009 (fragment) [XLT27717.1]
  HN873_009542 [XLT87789.1]
  HN51_037390 [XLS87224.1]
  HN873_070542 [XLT39250.1]
  HN873_053587 [XLT60983.1]
  HN51_006298 [XLS56543.1]
  HN51_058043 (fragment) [XLT12353.1]
  HN51_028107 (fragment) [XLS71242.1]
  HN51_004870 (fragment) [XLS55115.1]
  HN51_061970 [XLS77745.1]
  HN51_050448 [XLT01097.1]
  HN51_011313 [XLS50636.1]
  HN51_040459 [XLS97724.1]
  HN51_032877 (fragment) [XLS76012.1]
  HN873_049656 [XLT57052.1]
  HN873_045145 [XLT52541.1]
  HN873_002253 (fragment) [XLT80500.1]
  HN51_063691 [XLS79466.1]
  HN873_026506 (fragment) [XLT70067.1]
  HN51_065291 (fragment) [XLS89283.1]
  HN51_000479 [XLS43614.1]
  HN873_009996 [XLT88243.1]
  HN873_072276 [XLT40984.1]